Aminoacyl-tRNA biosynthesis - Mycetohabitans rhizoxinica
KEGG pathway brh00970
Organism: Mycetohabitans rhizoxinica (Prokaryotes > Bacteria > Betaproteobacteria > Mycetohabitans)
Genes are placed on KEGG's reference pathway by orthology. The organism may not use every step.
Class: Genetic Information Processing > Translation

## Reactions
  L-Asparaginyl-tRNA(Asn) => L-Aspartyl-tRNA(Asn). L-Asparaginyl-tRNA(Asn) + L-Glutamate + Orthophosphate + ADP <=> L-Aspartyl-tRNA(Asn) + L-Glutamine + ATP + H2O (R04212, EC 6.3.5.6). Catalysed by aspartyl-tRNA(Asn)/glutamyl-tRNA(Gln) amidotransferase subunit A: RBRH_00077, RBRH_01000; aspartyl-tRNA(Asn)/glutamyl-tRNA(Gln) amidotransferase subunit B: RBRH_00999; aspartyl-tRNA(Asn)/glutamyl-tRNA(Gln) amidotransferase subunit C: RBRH_01001.
  Glutaminyl-tRNA => L-Glutamyl-tRNA(Gln). Glutaminyl-tRNA + L-Glutamate + Orthophosphate + ADP <=> L-Glutamyl-tRNA(Gln) + L-Glutamine + ATP + H2O (R03905, EC 6.3.5.7). Catalysed by aspartyl-tRNA(Asn)/glutamyl-tRNA(Gln) amidotransferase subunit A: RBRH_00077, RBRH_01000; aspartyl-tRNA(Asn)/glutamyl-tRNA(Gln) amidotransferase subunit B: RBRH_00999; aspartyl-tRNA(Asn)/glutamyl-tRNA(Gln) amidotransferase subunit C: RBRH_01001.
  L-Glutamate => L-Glutamyl-tRNA(Glu). tRNA(Glu) + L-Glutamate + ATP <=> L-Glutamyl-tRNA(Glu) + Diphosphate + AMP (R05578, EC 6.1.1.17). Catalysed by glutamyl-tRNA synthetase: RBRH_02893.

## Other genes on the map
  tRNA-Ala-1: tRNA-Ala [K14218]
  tRNA-Ala-2: tRNA-Ala [K14218]
  tRNA-Ala-3: tRNA-Ala [K14218]
  tRNA-Ala-4: tRNA-Ala [K14218]
  tRNA-Ala-5: tRNA-Ala [K14218]
  tRNA-Arg-1: tRNA-Arg [K14219]
  tRNA-Arg-2: tRNA-Arg [K14219]
  tRNA-Arg-3: tRNA-Arg [K14219]
  tRNA-Arg-4: tRNA-Arg [K14219]
  tRNA-Asn: tRNA-Asn [K14220]
  tRNA-Asp: tRNA-Asp [K14221]
  tRNA-Cys: tRNA-Cys [K14222]
  tRNA-Gln: tRNA-Gln [K14223]
  tRNA-Glu: tRNA-Glu [K14224]
  tRNA-Gly-1: tRNA-Gly [K14225]
  tRNA-Gly-2: tRNA-Gly [K14225]
  tRNA-Gly-3: tRNA-Gly [K14225]
  tRNA-Gly-4: tRNA-Gly [K14225]
  tRNA-His: tRNA-His [K14226]
  tRNA-Ile-1: tRNA-Ile [K14227]
  tRNA-Ile-2: tRNA-Ile [K14227]
  tRNA-Ile-3: tRNA-Ile [K14227]
  tRNA-Leu-1: tRNA-Leu [K14228]
  tRNA-Leu-2: tRNA-Leu [K14228]
  tRNA-Leu-3: tRNA-Leu [K14228]
  tRNA-Lys-1: tRNA-Lys [K14229]
  tRNA-Lys-2: tRNA-Lys [K14229]
  tRNA-Met-1: tRNA-Met [K14230]
  tRNA-Met-2: tRNA-Met [K14230]
  tRNA-Met-3: tRNA-Met [K14230]
  tRNA-Phe: tRNA-Phe [K14231]
  tRNA-Pro-1: tRNA-Pro [K14232]
  tRNA-Pro-2: tRNA-Pro [K14232]
  tRNA-Pro-3: tRNA-Pro [K14232]
  tRNA-Ser-1: tRNA-Ser [K14233]
  tRNA-Ser-2: tRNA-Ser [K14233]
  tRNA-Ser-3: tRNA-Ser [K14233]
  tRNA-Ser-4: tRNA-Ser [K14233]
  tRNA-Thr-1: tRNA-Thr [K14234]
  tRNA-Thr-2: tRNA-Thr [K14234]
  tRNA-Thr-3: tRNA-Thr [K14234]
  tRNA-Trp: tRNA-Trp [K14235]
  tRNA-Tyr: tRNA-Tyr [K14236]
  tRNA-Val-1: tRNA-Val [K14237]
  tRNA-Val-2: tRNA-Val [K14237]
  tRNA-Val-3: tRNA-Val [K14237]

## Compounds on the reference map, across all species
L-Glutamate; Glycine; L-Alanine; L-Lysine; L-Aspartate; L-Arginine; L-Glutamine; L-Serine; L-Methionine; L-Tryptophan; L-Phenylalanine; L-Tyrosine; L-Cysteine; Tetrahydrofolate; L-Leucine; L-Histidine; L-Proline; L-Asparagine; L-Valine; L-Threonine; 10-Formyltetrahydrofolate; L-Isoleucine; L-Alanyl-tRNA; O-Phospho-L-serine; L-Lysyl-tRNA; L-Leucyl-tRNA; L-Arginyl-tRNA(Arg); Glutaminyl-tRNA; Glycyl-tRNA(Gly); L-Methionyl-tRNA; L-Seryl-tRNA(Ser); L-Valyl-tRNA(Val); L-Prolyl-tRNA(Pro); L-Tyrosyl-tRNA(Tyr); L-Aspartyl-tRNA(Asp); L-Glutamyl-tRNA(Glu); L-Histidyl-tRNA(His); L-Threonyl-tRNA(Thr); L-Cysteinyl-tRNA(Cys); L-Isoleucyl-tRNA(Ile); N-Formylmethionyl-tRNA; L-Asparaginyl-tRNA(Asn); L-Phenylalanyl-tRNA(Phe); L-Tryptophanyl-tRNA(Trp); L-Glutamyl-tRNA(Gln); L-Aspartyl-tRNA(Asn); L-Seryl-tRNA(Sec); L-Selenocysteinyl-tRNA(Sec); L-Pyrrolysine; O-Phosphoseryl-tRNA(Sec); O-Phosphoseryl-tRNA(Cys); L-Pyrrolysyl-tRNA(Pyl)

## Related pathways
  Alanine, aspartate and glutamate metabolism; Glycine, serine and threonine metabolism; Cysteine and methionine metabolism; Valine, leucine and isoleucine biosynthesis; Lysine biosynthesis; Arginine and proline metabolism; Histidine metabolism; Tryptophan metabolism; Phenylalanine, tyrosine and tryptophan biosynthesis
